2755382.3 (emmamglass/ProbioticsAndWomensHealth): Exchange and demand reactions
Organism: Nocardia huaxiensis
44 reactions.

Boundary reactions, extracellular, both ways: BIOT; Citrate; Na+; Citrulline; L-Tryptophan; Nicotinamide; Thiamin; Cl-; Pyridoxol; L-Methionine; Mg; Cytidine; Folate; Fe2+; Riboflavin; L-Phenylalanine; Adenosine; L-Valine; L-Tyrosine; Co2+; Oxaloacetate; Phosphate; K+; L-Leucine; Ca2+; Mn2+; H2O; H+; L-Alanine; L-Arginine; L-Asparagine; L-Aspartate; L-Cysteine; L-Glutamine; L-Glutamate; Glycine; L-Histidine; L-Isoleucine; L-Lysine; L-Proline; L-Serine; L-Threonine; D-Glucose.

Boundary reactions, cytosol, leaves the system: Biomass.